Lipopolysaccharide biosynthesis - Brevundimonas staleyi
KEGG pathway bsta00540
Organism: Brevundimonas staleyi (Prokaryotes > Bacteria > Alphaproteobacteria > Brevundimonas)
The steps and any description are KEGG's general ones. This genome's genes are matched to them by orthology.
Class: Metabolism > Glycan biosynthesis and metabolism

KDO2-lipid A biosynthesis, Raetz pathway, LpxL-LpxM type (module M00060, partly present):
Step 1: UDP-N-acetyl-alpha-D-glucosamine => UDP-3-O-(3-hydroxytetradecanoyl)-N-acetylglucosamine. (3R)-3-Hydroxytetradecanoyl-[acyl-carrier protein] + UDP-N-acetyl-alpha-D-glucosamine <=> Acyl-carrier protein + UDP-3-O-(3-hydroxytetradecanoyl)-N-acetylglucosamine (R04567, EC 2.3.1.129). Catalysed by UDP-N-acetylglucosamine acyltransferase: lpxA (ACETK8_11605).
Step 2: UDP-3-O-(3-hydroxytetradecanoyl)-N-acetylglucosamine => UDP-3-O-(3-hydroxytetradecanoyl)-D-glucosamine. UDP-3-O-(3-hydroxytetradecanoyl)-N-acetylglucosamine + H2O <=> UDP-3-O-(3-hydroxytetradecanoyl)-D-glucosamine + Acetate (R04587, EC 3.5.1.108). Catalysed by UDP-3-O-[3-hydroxymyristoyl] N-acetylglucosamine deacetylase: lpxC (ACETK8_16470).
Step 3: UDP-3-O-(3-hydroxytetradecanoyl)-D-glucosamine => UDP-2,3-bis(3-hydroxytetradecanoyl)glucosamine. UDP-3-O-(3-hydroxytetradecanoyl)-D-glucosamine + (3R)-3-Hydroxytetradecanoyl-[acyl-carrier protein] <=> UDP-2,3-bis(3-hydroxytetradecanoyl)glucosamine + Acyl-carrier protein (R04550, EC 2.3.1.191). Catalysed by UDP-3-O-[3-hydroxymyristoyl] glucosamine N-acyltransferase: lpxD (ACETK8_11615).
Step 4: UDP-2,3-bis(3-hydroxytetradecanoyl)glucosamine => Lipid X. UDP-2,3-bis(3-hydroxytetradecanoyl)glucosamine + H2O <=> UMP + Lipid X (R04549, EC 3.6.1.54). Catalysed by UDP-2,3-diacylglucosamine hydrolase: ACETK8_11600.
Step 5: UDP-2,3-bis(3-hydroxytetradecanoyl)glucosamine + Lipid X => Lipid A disaccharide. UDP-2,3-bis(3-hydroxytetradecanoyl)glucosamine + Lipid X <=> UDP + Lipid A disaccharide (R04606, EC 2.4.1.182). Catalysed by lipid-A-disaccharide synthase: lpxB (ACETK8_11595).
Step 6: Lipid A disaccharide => 2,3,2'3'-Tetrakis(3-hydroxytetradecanoyl)-D-glucosaminyl-1,6-beta-D-glucosamine 1,4'-bisphosphate. ATP + Lipid A disaccharide <=> ADP + 2,3,2'3'-Tetrakis(3-hydroxytetradecanoyl)-D-glucosaminyl-1,6-beta-D-glucosamine 1,4'-bisphosphate (R04657, EC 2.7.1.130). Catalysed by tetraacyldisaccharide 4'-kinase: lpxK (ACETK8_08910).
Step 7: 2,3,2'3'-Tetrakis(3-hydroxytetradecanoyl)-D-glucosaminyl-1,6-beta-D-glucosamine 1,4'-bisphosphate => 3-Deoxy-D-manno-octulosonyl-lipid IV(A). 2,3,2'3'-Tetrakis(3-hydroxytetradecanoyl)-D-glucosaminyl-1,6-beta-D-glucosamine 1,4'-bisphosphate + CMP-3-deoxy-D-manno-octulosonate <=> 3-Deoxy-D-manno-octulosonyl-lipid IV(A) + CMP (R04658, EC 2.4.99.12). Catalysed by 3-deoxy-D-manno-octulosonic-acid transferase: ACETK8_08915.
Step 8: 3-Deoxy-D-manno-octulosonyl-lipid IV(A) => KDO2-lipid IVA. 3-Deoxy-D-manno-octulosonyl-lipid IV(A) + CMP-3-deoxy-D-manno-octulosonate <=> KDO2-lipid IVA + CMP (R05074, EC 2.4.99.13). Catalysed by 3-deoxy-D-manno-octulosonic-acid transferase: ACETK8_08915.
Step 9: KDO2-lipid IVA => Lauroyl-KDO2-lipid IV(A). Dodecanoyl-[acyl-carrier protein] + KDO2-lipid IVA <=> Lauroyl-KDO2-lipid IV(A) + Acyl-carrier protein (R05146, EC 2.3.1.241). Catalysed by Kdo2-lipid IVA lauroyltransferase/acyltransferase: ACETK8_08850.
Step 10: Lauroyl-KDO2-lipid IV(A) => KDO2-lipid A. Reaction R05075. No gene is listed for this step.

Further reactions:
* Octadecanoyl-[acyl-carrier protein] + H. pylori KDO2-lipid IVA <=> Stearoyl-KDO2-lipid IVA + Acyl-carrier protein (R12193, EC 2.3.1.-). Catalysed by Kdo2-lipid IVA lauroyltransferase/acyltransferase: ACETK8_08850.
* 3-Deoxy-D-manno-octulosonyl-lipid IV(A) + CMP-3-deoxy-D-manno-octulosonate <=> Di[3-deoxy-D-manno-octulosonyl]-lipid IV(A) + CMP (R06285, EC 2.4.99.13). Catalysed by 3-deoxy-D-manno-octulosonic-acid transferase: ACETK8_08915.
